Pathway: Phenylalanine, tyrosine and tryptophan biosynthesis - Acinetobacter chenhuanii
KEGG pathway achu00400
Organism: Acinetobacter chenhuanii (Prokaryotes > Bacteria > other Gammaproteobacteria > Acinetobacter)
Genes are placed on KEGG's reference pathway by orthology. The organism may not use every step.
Only part of this genome's gene assignments is listed here.
Class: Metabolism > Amino acid metabolism

Tryptophan biosynthesis, chorismate => tryptophan (module M00023, complete in this genome):
1) Chorismate => Anthranilate. Chorismate + Ammonia <=> Anthranilate + Pyruvate + H2O (R00985, EC 4.1.3.27). Catalysed by anthranilate synthase component I: trpE (ABLB96_04035); anthranilate synthase component II: ABLB96_15410. Alternatively: Chorismate + L-Glutamine <=> Anthranilate + Pyruvate + L-Glutamate (R00986, EC 4.1.3.27). Catalysed by anthranilate synthase component I: trpE; anthranilate synthase component II: ABLB96_15410.
2) Anthranilate <=> N-(5-Phospho-D-ribosyl)anthranilate. Reaction R01073.
3) N-(5-Phospho-D-ribosyl)anthranilate <=> 1-(2-Carboxyphenylamino)-1-deoxy-D-ribulose 5-phosphate. Reaction R03509.
4) 1-(2-Carboxyphenylamino)-1-deoxy-D-ribulose 5-phosphate <=> Indoleglycerol phosphate. Reaction R03508.
5) Indoleglycerol phosphate <=> L-Tryptophan. L-Serine + Indoleglycerol phosphate <=> L-Tryptophan + D-Glyceraldehyde 3-phosphate + H2O (R02722, EC 4.2.1.20). Catalysed by tryptophan synthase alpha chain: trpA (ABLB96_17965).

Further reactions:
2-Dehydro-3-deoxy-D-arabino-heptonate 7-phosphate => 3-Dehydroquinate. 2-Dehydro-3-deoxy-D-arabino-heptonate 7-phosphate <=> 3-Dehydroquinate + Orthophosphate (R03083, EC 4.2.3.4). Catalysed by 3-dehydroquinate synthase: aroB (ABLB96_01090).
3-Dehydroquinate <=> 3-Dehydroshikimate. 3-Dehydroquinate <=> 3-Dehydroshikimate + H2O (R03084, EC 4.2.1.10). Catalysed by 3-dehydroquinate dehydratase I: aroD (ABLB96_10605); 3-dehydroquinate dehydratase II: aroQ (ABLB96_09915).
Shikimate => Shikimate 3-phosphate. ATP + Shikimate <=> ADP + Shikimate 3-phosphate (R02412, EC 2.7.1.71). Catalysed by shikimate kinase: aroK (ABLB96_01095).
Chorismate <=> Prephenate (R01715, EC 5.4.99.5). Catalysed by chorismate mutase / prephenate dehydratase: pheA (ABLB96_14400).
Prephenate => Phenylpyruvate. Prephenate <=> Phenylpyruvate + H2O + CO2 (R01373, EC 4.2.1.51). Catalysed by chorismate mutase / prephenate dehydratase: pheA.
Phenylpyruvate <=> L-Phenylalanine. L-Phenylalanine + 2-Oxoglutarate <=> Phenylpyruvate + L-Glutamate (R00694, EC 2.6.1.9). Catalysed by histidinol-phosphate aminotransferase: hisC (ABLB96_05910).
3-(4-Hydroxyphenyl)pyruvate <=> L-Tyrosine. L-Tyrosine + 2-Oxoglutarate <=> 3-(4-Hydroxyphenyl)pyruvate + L-Glutamate (R00734, EC 2.6.1.9). Catalysed by histidinol-phosphate aminotransferase: hisC.
L-Arogenate => L-Phenylalanine. L-Arogenate <=> L-Phenylalanine + H2O + CO2 (R00691, EC 4.2.1.51). Catalysed by chorismate mutase / prephenate dehydratase: pheA.
Indoleglycerol phosphate <=> Indole. Indoleglycerol phosphate <=> Indole + D-Glyceraldehyde 3-phosphate (R02340, EC 4.2.1.20). Catalysed by tryptophan synthase alpha chain: trpA.
Indole => L-Tryptophan. L-Serine + Indole <=> L-Tryptophan + H2O (R00674, EC 4.2.1.20). Catalysed by tryptophan synthase alpha chain: trpA.

Modules complete in this genome:
Tryptophan biosynthesis, chorismate => tryptophan (M00023)
